Galactose metabolism - Cellulomonas wangleii
KEGG pathway cwan00052
Organism: Cellulomonas wangleii (Prokaryotes > Bacteria > Actinomycetota > Cellulomonas)
Projected from a reference pathway through KEGG orthologs, so not all of it need apply to this organism.
Class: Metabolism > Carbohydrate metabolism

Galactose degradation, Leloir pathway, galactose => alpha-D-glucose-1P (module M00632, complete in this genome)
1) D-Galactose <=> alpha-D-Galactose (R10619, EC 5.1.3.3). Catalysed by aldose 1-epimerase: KG103_06315.
2) alpha-D-Galactose => alpha-D-Galactose 1-phosphate. ATP + alpha-D-Galactose <=> ADP + alpha-D-Galactose 1-phosphate (R01092, EC 2.7.1.6). Catalysed by galactokinase: galK (KG103_12550).
3) alpha-D-Galactose 1-phosphate + UDP-glucose <=> UDP-alpha-D-galactose + D-Glucose 1-phosphate. UDP-glucose + alpha-D-Galactose 1-phosphate <=> D-Glucose 1-phosphate + UDP-alpha-D-galactose (R00955, EC 2.7.7.12). Catalysed by UDPglucose--hexose-1-phosphate uridylyltransferase: galT (KG103_12545).
4) UDP-alpha-D-galactose <=> UDP-glucose. UDP-glucose <=> UDP-alpha-D-galactose (R00291, EC 5.1.3.2). Catalysed by UDP-glucose 4-epimerase: galE (KG103_14770).

Further reactions
D-Tagatose 6-phosphate <=> D-Tagatose 1,6-bisphosphate. D-Tagatose 6-phosphate + ATP <=> D-Tagatose 1,6-bisphosphate + ADP (R03236, EC 2.7.1.11). Catalysed by ATP-dependent phosphofructokinase / diphosphate-dependent phosphofructokinase: KG103_09955, KG103_17855.
D-Galactose <=> D-Tagatose (R13545, EC 5.3.1.4). Catalysed by L-arabinose isomerase: araA (KG103_13945).
Lactose => alpha-D-Glucose + D-Galactose. Lactose + H2O <=> alpha-D-Glucose + D-Galactose (R01678, EC 3.2.1.23). Catalysed by beta-galactosidase: KG103_04555.
alpha-D-Glucose <=> alpha-D-Glucose 6-phosphate. ATP + alpha-D-Glucose <=> ADP + alpha-D-Glucose 6-phosphate (R01786, EC 2.7.1.2). Catalysed by glucokinase: KG103_10615.
Galactan => D-Galactose. Galactan + H2O <=> D-Galactose + Galactan (R01105, EC 3.2.1.23). Catalysed by beta-galactosidase: KG103_04555; beta-galactosidase: KG103_04545, KG103_05655, KG103_15225, KG103_17360.
alpha-D-Galactosyl-(1->3)-1D-myo-inositol <=> D-Galactose + myo-Inositol. alpha-D-Galactosyl-(1->3)-1D-myo-inositol + H2O <=> myo-Inositol + D-Galactose (R01194, EC 3.2.1.22). Catalysed by alpha-galactosidase: KG103_02365, KG103_05740.
Raffinose => Sucrose. Raffinose + H2O <=> D-Galactose + Sucrose (R01103, EC 3.2.1.22). Catalysed by alpha-galactosidase: KG103_02365, KG103_05740.
Sucrose => D-Glucose + D-Fructose. Sucrose + H2O <=> D-Fructose + D-Glucose (R00801, EC 3.2.1.10, 3.2.1.20, 3.2.1.26). Catalysed by oligo-1,6-glucosidase: KG103_05960; alpha-glucosidase: KG103_11120; beta-fructofuranosidase: KG103_16355.
Raffinose => Melibiose. Raffinose + H2O <=> Melibiose + D-Fructose (R02410, EC 3.2.1.26). Catalysed by beta-fructofuranosidase: KG103_16355.
Melibiose => D-Galactose + D-Glucose. Melibiose + H2O <=> D-Galactose + D-Glucose (R01101, EC 3.2.1.22). Catalysed by alpha-galactosidase: KG103_02365, KG103_05740.
Stachyose => D-Galactose + Raffinose. Stachyose + H2O <=> Raffinose + D-Galactose (R03634, EC 3.2.1.22). Catalysed by alpha-galactosidase: KG103_02365, KG103_05740.
Stachyose => D-Gal alpha 1->6D-Gal alpha 1->6D-Glucose. Stachyose + H2O <=> D-Gal alpha 1->6D-Gal alpha 1->6D-Glucose + D-Fructose (R03635, EC 3.2.1.26). Catalysed by beta-fructofuranosidase: KG103_16355.
D-Gal alpha 1->6D-Gal alpha 1->6D-Glucose => Melibiose + D-Galactose. D-Gal alpha 1->6D-Gal alpha 1->6D-Glucose + H2O <=> D-Galactose + Melibiose (R05549, EC 3.2.1.22). Catalysed by alpha-galactosidase: KG103_02365, KG103_05740.
D-Glucose 1-phosphate <=> UDP-glucose. UTP + D-Glucose 1-phosphate <=> Diphosphate + UDP-glucose (R00289, EC 2.7.7.9). Catalysed by UTP--glucose-1-phosphate uridylyltransferase: KG103_04410.
D-Glucose 1-phosphate <=> alpha-D-Glucose 6-phosphate (R00959, EC 5.4.2.2). Catalysed by phosphoglucomutase: pgm (KG103_16455).
3-beta-D-Galactosyl-sn-glycerol <=> Glycerol + D-Galactose. 3-beta-D-Galactosyl-sn-glycerol + H2O <=> D-Galactose + Glycerol (R01104, EC 3.2.1.22). Catalysed by alpha-galactosidase: KG103_02365, KG103_05740.
Epimelibiose <=> D-Mannose + D-Galactose. Epimelibiose + H2O <=> D-Mannose + D-Galactose (R01329, EC 3.2.1.22). Catalysed by alpha-galactosidase: KG103_02365, KG103_05740.
Melibiitol <=> D-Sorbitol + D-Galactose. Melibiitol + H2O <=> D-Sorbitol + D-Galactose (R02926, EC 3.2.1.22). Catalysed by alpha-galactosidase: KG103_02365, KG103_05740.

Modules complete in this genome
Galactose degradation, Leloir pathway, galactose => alpha-D-glucose-1P (M00632)
UDP-Gal biosynthesis, Gal => UDP-Gal (M00554)
